# alpha-Linolenic acid metabolism - Acinetobacter equi
KEGG pathway aei00592
Organism: Acinetobacter equi (Prokaryotes > Bacteria > other Gammaproteobacteria > Acinetobacter)
Genes are placed on KEGG's reference pathway by orthology. The organism may not use every step.
Only part of this genome's gene assignments is listed here.
Class: Metabolism > Lipid metabolism

[Reactions]
- 3-Oxo-OPC8-CoA => OPC6-CoA. OPC6-CoA + Acetyl-CoA <=> CoA + 3-Oxo-OPC8-CoA (R07891, EC 2.3.1.16). Catalysed by acetyl-CoA acyltransferase: fadA (AOY20_02665).
- 3-Oxo-OPC6-CoA => OPC4-CoA. OPC4-CoA + Acetyl-CoA <=> CoA + 3-Oxo-OPC6-CoA (R07895, EC 2.3.1.16). Catalysed by acetyl-CoA acyltransferase: fadA.
- 3-Oxo-OPC4-CoA => (+)-7-Isojasmonic acid CoA. (+)-7-Isojasmonic acid CoA + Acetyl-CoA <=> CoA + 3-Oxo-OPC4-CoA (R07899, EC 2.3.1.16). Catalysed by acetyl-CoA acyltransferase: fadA.
- Phosphatidylcholine => (9Z,12Z,15Z)-Octadecatrienoic acid. Phosphatidylcholine + H2O <=> 1-Acyl-sn-glycero-3-phosphocholine + (9Z,12Z,15Z)-Octadecatrienoic acid (R07859, EC 3.1.1.4). Catalysed by phospholipase A1/A2: AOY20_11165, AOY20_11585.
- Phosphatidylcholine => (9Z,12Z,15Z)-Octadecatrienoic acid. Phosphatidylcholine + H2O <=> 2-Acyl-sn-glycero-3-phosphocholine + (9Z,12Z,15Z)-Octadecatrienoic acid (R07860, EC 3.1.1.32). Catalysed by phospholipase A1/A2: AOY20_11165, AOY20_11585.
